Oxidative phosphorylation in Akanthomyces lecanii RCEF 1005

Class: Energy metabolism. Proteins placed by automatic annotation (unreviewed entries).

Other members. Genes: LEL_04490 (A0A168HED7), LEL_05413 (A0A168I175)
